Formation of apoptosome

Organism: Sus scrofa
Source: Reactome R-SSC-111458

Inferred computationally, by protein orthology, from the curated human pathway; names of forms and residue numbers follow that pathway's proteins.

References, PMID: 11734640, 20462491, 10206961, 28192157, 23561633, 10376594, 11904389, 9267021, 11864614, 12620239, 25313070, 20844150, 16271896, 16630894, 11242052, 27697150, 26543158, 10940292, 29765111, 23521171, 28111022

Part of: Cytochrome c-mediated apoptotic response
Child pathways:
- Regulation of the apoptosome activity

Steps in order:

Step 1: CYCS binds to APAF1
Homologues of CYCS + ATP + APAF1:ADP => ADP + APAF1:ATP:CYCS
Compartment: cytosol
Where:
  Homologues of CYCS = any of A0A286ZQJ2, A0A4X1TZ73, LOC100522842, A0A8W4FDZ8, A0A8W4FGL8, LOC100621347, F1RHI4, I3LCB9, LOC100519295, CYCS
  APAF1:ADP = complex of ADP, A0A5K1TZD3
  APAF1:ATP:CYCS = complex of Homologues of CYCS, APAF1:ATP
  APAF1:ATP = complex of A0A5K1TZD3, ATP
References, PMID: 26014357, 15829969, 16251271, 20462491, 28192157, 19217388, 23561633, 17244527, 9267021, 11864614, 19801675, 21827945, 16271896, 9390557, 8689682, 26543158, 10940292, 23521171, 12766759
Follows, from another pathway: Release of Cytochrome c from mitochondria (in Release of apoptotic factors from the mitochondria)
Next: step 2

Step 2: CYCS:APAF1 binds procaspase-9
7 APAF1:ATP:CYCS + 4 CASP9(1-416) => APAF1:ATP:CYCS heptamer:CASP9
Compartment: cytosol
Negative regulators: AVEN | APIP
Where:
  APAF1:ATP:CYCS heptamer:CASP9 = complex of 7 APAF1:ATP:CYCS, 4 CASP9(1-416)
References, PMID: 22429337, 25313070, 20462491, 9390557, 27697150, 23561633, 10376594, 28143931, 29765111, 23521171, 28111022
Next: step 3
Leads on, in another pathway, to: APAF1:CYCS binds APIP (in Regulation of the apoptosome activity)

Step 3: Procaspase 9 forms dimer
APAF1:ATP:CYCS heptamer:CASP9 => APAF1:CYCS:ATP:CASP9(1-416)dimer
Compartment: cytosol
Where:
  APAF1:CYCS:ATP:CASP9(1-416)dimer = complex of 2 CASP9(1-416) dimer, 7 APAF1:CYCS
  CASP9(1-416) dimer = complex of 2 CASP9(1-416)
  APAF1:CYCS = complex of A0A5K1TZD3, Homologues of CYCS
References, PMID: 11734640, 11242052, 27697150, 10376594, 10940292, 11904389, 11864614, 11230124
Next: step 4

Step 4: Cleavage of Procaspase‑9 to caspase‑9
APAF1:CYCS:ATP:CASP9(1-416)dimer => ADP + Apoptosome
Compartment: cytosol
Catalysed by: APAF1:CYCS:ATP:CASP9(1-416)dimer, cysteine-type endopeptidase activity (active unit: CASP9(1-416)) (EC 3.4.22.-)
Where:
  Apoptosome = complex of 2 Cleaved Caspase-9, 7 APAF1:CYCS
  Cleaved Caspase-9 = complex of CASP9(331-416), CASP9(?-315)
References, PMID: 9390557
Leads on, in another pathway, to: Cleavage of Procaspase-7 by the apoptosome (in Activation of caspases through apoptosome-mediated cleavage); Cleavage of Procaspase-3 by the apoptosome (in Activation of caspases through apoptosome-mediated cleavage); XIAP binds CASP9 (in Regulation of the apoptosome activity)

Genes (sub-pathways included) (18): A0A286ZQJ2, A0A4X1TZ73, A0A5K1TZD3, A0A8W4FDZ8, A0A8W4FGL8, APIP, AVEN, CASP9, CYCS, DIABLO, F1RHI4, I3LCB9, LOC100519295, LOC100522842, LOC100621347, MAPK1, MAPK3, XIAP